Gut microbiome atlas model msp_0675: Biotin metabolism
Organism: Sutterella sp. CAG:521 (metagenomic species pangenome msp_0675)
5 reactions.
The model file names no subsystems; reactions are grouped by the subsystem or pathway that their identifiers have in BiGG, VMH, KEGG or MetaCyc, so a group may be only a fragment of its pathway.

1. Biotin:CoA ligase (AMP-forming) (rxn00792), EC 6.2.1.11, 6.3.4.9, 6.3.4.10, 6.3.4.11, 6.3.4.15
   PPi + Biotinyl-5-AMP -> ATP + H+ + BIOT  (cytosol)

2. 7,8-Diaminononanoate:carbon-dioxide cyclo-ligase (rxn02277), EC 6.3.3.3
   ATP + CO2 + 7-8-Diaminononanoate -> ADP + Phosphate + 3 H+ + Dethiobiotin  (cytosol)

3. 6-Carboxyhexanoyl-CoA:L-alanine C-carboxyhexanoyltransferase (rxn02297), EC 2.3.1.47
   L-Alanine + H+ + Pimeloyl-CoA -> CoA + CO2 + 8-Amino-7-oxononanoate  (cytosol)

4. S-Adenosyl-L-methionine:8-amino-7-oxononanoate aminotransferase (rxn02312), EC 2.6.1.62
   7-8-Diaminononanoate + S-Adenosyl-4-methylthio-2-oxobutanoate -> S-Adenosyl-L-methionine + 8-Amino-7-oxononanoate  (cytosol)

5. Biotinyl-5'-AMP:apo-[carboxylase] ligase (AMP-forming) (rxn06864), EC 6.3.4.9, 6.3.4.10, 6.3.4.11, 6.3.4.15
   Biotinyl-5-AMP + Apo-[carboxylase] -> AMP + Holo-[carboxylase]  (cytosol)